MapMan bin: Chromatin organisation > histone modifications > histone lysine methylation/demethylation > class II/ASH1 histone methyltransferase component
Species: Ostreococcus lucimarinus
Database: MapMan bin assignment (Mercator4 X4, Ensembl Plants 39)
Identifier: 12.3.3.4
Parent bin: Chromatin organisation > histone modifications > histone lysine methylation/demethylation

Genes assigned to this bin (3):
- SDG3502 (predicted protein)
- SDG3506a (predicted protein)
- SDG3506b (predicted protein)
